Glycine cleavage in Bordetella petrii DSM 12804

Genome GCF_000067205.1 (Betaproteobacteria); 5 of 5 orthologous groups present.

- GcvP1, Glycine cleavage system protein P (pyridoxal-binding), N-terminal domain (COG0403; EC 1.4.4.2): BPET_RS20690 (WP_012250963.1, 957 aa)
- GcvP2, Glycine cleavage system protein P (pyridoxal-binding), C-terminal domain (COG1003; EC 1.4.4.2): BPET_RS20690 (WP_012250963.1, 957 aa)
- GcvT, Glycine cleavage system protein T (aminomethyltransferase) (COG0404; EC 2.1.2.10): BPET_RS20700 (WP_012250965.1, 366 aa)
- GcvH, Glycine cleavage system protein H (lipoate-binding) (COG0509): BPET_RS20695 (WP_041863116.1, 125 aa)
- Lpd, Dihydrolipoyl dehydrogenase (COG1249; EC 1.8.1.4): BPET_RS07675 (WP_041862790.1, 455 aa), BPET_RS09325 (WP_012248756.1, 475 aa), BPET_RS12825 (WP_041862883.1, 472 aa), BPET_RS14810 (WP_012249831.1, 452 aa), BPET_RS15285 (WP_012249922.1, 596 aa), BPET_RS17810 (WP_012250407.1, 465 aa), BPET_RS18895 (WP_012250621.1, 456 aa)
